L-proline degradation into L-glutamate in Prolixibacter bellariivorans

Class: Amino-acid degradation. Proteins placed by automatic annotation (unreviewed entries).

Sub-pathway: L-glutamate from L-proline
Step 1 of 2: proline dehydrogenase (EC 1.5.5.2). Genes: putA (PbJCM13498_10890, A0A5M4AX92)
  L-proline + a quinone = (S)-1-pyrroline-5-carboxylate + a quinol + H(+) [RHEA:23784]
Step 2 of 2: L-glutamate gamma-semialdehyde dehydrogenase (EC 1.2.1.88). Genes: pruA (PbJCM13498_10440, A0A5M4AX57)
  L-glutamate 5-semialdehyde + NAD(+) + H2O = L-glutamate + NADH + 2 H(+) [RHEA:30235]
